Leptotrichia buccalis C-1013-b
==============================

Carbohydrate-active enzymes of this genome, by CAZy family (locus or protein name [GenBank protein]).
Taxonomy ID: 523794
Lineage: cellular organisms; Bacteria; Fusobacteriati; Fusobacteriota; Fusobacteriia; Fusobacteriales; Leptotrichiaceae; Leptotrichia; Leptotrichia buccalis
Glycoside Hydrolases (GH) in 19 proteins; GlycosylTransferases (GT) in 29 proteins; Carbohydrate Esterases (CE) in 3 proteins

GH1 (3): Lebu_0590 [ACV38500.1]; Lebu_2237 [ACV40089.1]; Lebu_0182 [ACV38110.1]
GH4 (1): Phospho-α-glucosidase (Lebu_1525) [ACV39398.1]
GH13 (5): Lebu_2051 [ACV39912.1]; Lebu_1326 [ACV39214.1]; Lebu_1392 [ACV39277.1]; Lebu_1524 [ACV39397.1]; Lebu_2140 [ACV39996.1]
GH16 (1): Lebu_2147 [ACV40001.1]
GH23 (1): Lebu_0950 [ACV38852.1]
GH25 (1): Lebu_2199 [ACV40052.1]
GH32 (3): Lebu_0668 [ACV38576.1]; Lebu_1907 [ACV39772.1]; Lebu_1491 [ACV39365.1]
GH36 (1): Lebu_1493 [ACV39367.1]
GH57 (1): Lebu_0385 [ACV38302.1]
GH77 (1): Lebu_1529 [ACV39402.1]
GH108 (1): Lebu_1825 [ACV39691.1]
GT1 (1): Lebu_1739 [ACV39607.1]
GT2 (8): Lebu_2168 [ACV40021.1]; Lebu_2149 [ACV40003.1]; Lebu_1741 [ACV39609.1]; Lebu_2148 [ACV40002.1]; Lebu_2155 [ACV40009.1]; Lebu_1621 [ACV39493.1]; Lebu_0522 [ACV38433.1]; Lebu_2023 [ACV39885.1]
GT2+GT2 (1): Lebu_2265 [ACV40116.1]
GT4 (3): Lebu_0345 [ACV38263.1]; Lebu_2262 [ACV40113.1]; Lebu_0344 [ACV38262.1]
GT5 (1): Lebu_2033 [ACV39894.1]
GT9 (3): Lebu_2264 [ACV40115.1]; Lebu_2098 [ACV39957.1]; Lebu_2259 [ACV40110.1]
GT19 (1): Lebu_1272 [ACV39161.1]
GT28 (1): Lebu_0205 [ACV38125.1]
GT30 (1): Lebu_0696 [ACV38604.1]
GT32 (1): Lebu_2025 [ACV39887.1]
GT35 (2): Lebu_0549 [ACV38459.1]; Lebu_1900 [ACV39765.1]
GT51 (1): Lebu_1177 [ACV39070.1]
GT119 (2): Lebu_1846 [ACV39711.1]; Lebu_0204 [ACV38124.1]
GT121 (1): Lebu_2260 [ACV40111.1]
GTnc (2): Lebu_2261 [ACV40112.1]; Lebu_2263 [ACV40114.1]
CE4 (1): Lebu_1975 [ACV39837.1]
CE9 (1): Lebu_2137 [ACV39993.1]
CE11 (1): Lebu_1276 [ACV39165.1]